AGORA2 Bacteroides sp D2: Tryptophan metabolism
Organism: Bacteroides sp D2
10 reactions and 14 genes.

reaction | equation | compartment | EC | gene rule | PMID
ANS: anthranilate synthase | chorismate + L-glutamine -> anthranilate + L-glutamate + proton + Pyruvate | cytosol | 4.1.3.27 | 556259.3.5074_2.peg or 556259.3.5075_1.peg | -
ANPRT: anthranilate phosphoribosyltransferase | anthranilate + 5-Phospho-alpha-D-ribose 1-diphosphate -> Diphosphate + N-(5-Phospho-D-ribosyl)anthranilate | cytosol | 2.4.2.18 | 556259.3.5073_5.peg | -
PRAI: phosphoribosylanthranilate isomerase | N-(5-Phospho-D-ribosyl)anthranilate <-> 1-(2-Carboxyphenylamino)-1-deoxy-D-ribulose 5-phosphate | cytosol | 5.3.1.24 | 556259.3.5071_6.peg | -
IGPS: indole-3-glycerol-phosphate synthase | 1-(2-Carboxyphenylamino)-1-deoxy-D-ribulose 5-phosphate + proton -> C-(3-Indolyl)-glycerol 3-phosphate + Carbon dioxide + Water | cytosol | 4.1.1.48 | 556259.3.5072_9.peg | -
TRPS1: tryptophan synthase (indoleglycerol phosphate) | C-(3-Indolyl)-glycerol 3-phosphate + L-serine -> Glyceraldehyde 3-phosphate + Water + L-tryptophan | cytosol | 4.2.1.20 | 556259.3.5070_10.peg or 556259.3.5076_11.peg | -
TRPAS2i: Tryptophanase (L-tryptophan) irreversible | Water + L-tryptophan -> Indole + Ammonium + Pyruvate | cytosol | - | 556259.3.peg.3402 | -
TRPS2: tryptophan synthase (indole) | Indole + L-serine -> Water + L-tryptophan | cytosol | 4.2.1.122, 4.2.1.20 | 556259.3.peg.5070 and 556259.3.peg.5076 | -
TRPTA: tryptophan transaminase | 2-Oxoglutarate + L-tryptophan <-> L-glutamate + Indolepyruvate | cytosol | 2.6.1.27 | 556259.3.peg.658 or 556259.3.peg.2904 | -
TRPS3: tryptophan synthase (indoleglycerol phosphate) | C-(3-Indolyl)-glycerol 3-phosphate -> Glyceraldehyde 3-phosphate + Indole | cytosol | 4.1.2.8, 4.2.1.20 | 556259.3.peg.5070 and 556259.3.peg.5076 | -
ANS2: anthranilate synthase 2 | chorismate + Ammonium -> anthranilate + Water + proton + Pyruvate | cytosol | 4.1.3.27 | 556259.3.peg.5074 and 556259.3.peg.5075 | -